Two-component system - Microcaldota archaeon
KEGG pathway marv02020
Organism: Microcaldota archaeon (Prokaryotes > Archaea > Microcaldota > unclassified Microcaldota)
The steps and any description are KEGG's general ones. This genome's genes are matched to them by orthology.
Only part of this genome's gene assignments is listed here.
Class: Environmental Information Processing > Signal transduction

[Interactions and regulation (reference wiring, genes placed by orthology)]
Orthophosphate is linked to ARM1_0175 [phoR] (relation type not given).

[Genes]
ARM1_0499: malate dehydrogenase (oxaloacetate-decarboxylating) [K00027; EC 1.1.1.38]
ARM1_0563: cytochrome bd ubiquinol oxidase subunit I [K00425; EC 7.1.1.7]
ARM1_0711: acetyl-CoA C-acetyltransferase [K00626; EC 2.3.1.9]
ARM1_0175: two-component system, OmpR family, phosphate regulon sensor histidine kinase PhoR [K07636; EC 2.7.13.3]
